Exopolysaccharide biosynthesis - Shigella boydii CDC 3083-94 (serotype 18)
KEGG pathway sbc00543
Organism: Shigella boydii CDC 3083-94 (serotype 18) (Prokaryotes > Bacteria > Enterobacteria > Shigella)
Projected from a reference pathway through KEGG orthologs, so not all of it need apply to this organism.
Class: Metabolism > Glycan biosynthesis and metabolism

Genes:
  SbBS512_E1185: capsular polysaccharide biosynthesis protein [K03606; EC 2.7.8.31]
  wcaI (SbBS512_E1182): colanic acid biosynthesis glycosyl transferase WcaI [K03208]
  SbBS512_E1178: putative colanic acid biosynthesis acetyltransferase wcaF [K03818; EC 2.3.1.-]
  wcaE (SbBS512_E1177): colanic acid biosynthesis glycosyl transferase WcaE [K13683; EC 2.4.-.-]
  wcaC (SbBS512_E1175): colanic acid biosynthesis glycosyl transferase WcaC [K13684; EC 2.4.-.-]
  SbBS512_E1174: putative colanic acid biosynthesis acetyltransferase wcaB [K03819; EC 2.3.1.-]
  wcaL (SbBS512_E1188): colanic acid biosynthesis glycosyl transferase WcaL [K16703; EC 2.4.-.-]
  wcaK (SbBS512_E1187): colanic acid biosynthesis protein WcaK [K16710]
  wecA (SbBS512_E4137): undecaprenyl-phosphate alpha-N-acetylglucosaminyl 1-phosphatetransferase [K02851; EC 2.7.8.33, 2.7.8.35]
  SbBS512_E4126: glycosyl transferase, WecB/TagA/CpsF family [K02852; EC 2.4.1.180]
  wecF (SbBS512_E4128): TDP-Fuc4NAc:lipid II Fuc4Nac transferase [K12582; EC 2.4.1.325]
  cysE (SbBS512_E4035): serine O-acetyltransferase [K00640; EC 2.3.1.30]
  SbBS512_E0871: conserved hypothetical protein [K00640; EC 2.3.1.30]
